Lipid A biosynthesis in Kineosporiaceae bacterium SCSIO 59966

Genome GCA_020881835.1 (Actinomycetota); 1 of 9 orthologous groups present.

- LpxP, Palmitoleoyl-ACP: Kdo2-lipid-IV acyltransferase (COG1560; EC 2.3.1.242): HJG43_05755 (UER55753.1, 323 aa)
  (9Z)-hexadecenoyl-[ACP] + alpha-Kdo-(2->4)-alpha-Kdo-(2->6)-lipid IVA (E. coli) = (9Z)-hexadecenoyl-(Kdo)2-lipid IVA (E. coli) + holo-[ACP]
Not found in this genome: LpxA (COG1043), LpxC (COG0774), LpxD (COG1044), LpxB (COG0763), LpxK (COG1663), KdsA (COG2877), KdsB (COG1212), KdtA (COG1519)
